# Protein biosynthesis > translation initiation > Pre-Initiation Complex (PIC) module > eIF3 mRNA-to-PIC binding complex > component eIF3b

Organism: Daucus carota
Source: MapMan bin assignment (PLAZA 5.0)

Genes assigned to this bin (1):
- DCAR_029539

Identifier: 17.4.1.3.2
Parent bin: Protein biosynthesis > translation initiation > Pre-Initiation Complex (PIC) module > eIF3 mRNA-to-PIC binding complex
